GDP-L-fucose biosynthesis via de novo pathway in Aphidius gifuensis

Class: Nucleotide-sugar biosynthesis. Proteins placed by automatic annotation (unreviewed entries).

Sub-pathway: GDP-L-fucose from GDP-alpha-D-mannose
Step 1 of 2: GDP-mannose 4,6-dehydratase (EC 4.2.1.47). Genes: HCN44_001034 (A0A834XM03)
  GDP-alpha-D-mannose = GDP-4-dehydro-alpha-D-rhamnose + H2O [RHEA:23820]

Not placed at a step:
Other members. Genes: HCN44_007711 (A0A835CLG4)
